Pentose phosphate pathway in Abiotrophia defectiva FDAARGOS 785

Genome GCF_013267415.1 (Bacilli); 7 of 8 orthologous groups present.

- Zwf, Glucose-6-phosphate dehydrogenase (COG0364; EC 1.1.1.49): FOC79_RS01055 (WP_035363864.1, 477 aa)
  D-glucose 6-phosphate + NADP(+) = 6-phospho-D-glucono-1,5-lactone + NADPH + H(+)
- Pgl, 6-phosphogluconolactonase (COG0363; EC 3.1.1.31): FOC79_RS04795 (WP_023392258.1, 235 aa)
  6-phospho-D-glucono-1,5-lactone + H2O = 6-phospho-D-gluconate + H(+)
- Gnd, 6-phosphogluconate dehydrogenase (COG0362; EC 1.1.1.44): FOC79_RS08090 (WP_023391960.1, 481 aa)
  6-phospho-D-gluconate + NADP(+) = D-ribulose 5-phosphate + CO2 + NADPH
- Rpe, Ribulose-5-phosphate 3-epimerase (COG0036; EC 5.1.3.1): FOC79_RS00345 (WP_023390777.1, 215 aa)
  D-ribulose 5-phosphate = D-xylulose 5-phosphate
- RpiA, Ribose 5-phosphate isomerase A (COG0120; EC 5.3.1.6): FOC79_RS01755 (WP_023391119.1, 237 aa)
  aldehydo-D-ribose 5-phosphate = D-ribulose 5-phosphate
- TktA, Transketolase (COG0021; EC 2.2.1.1): FOC79_RS02890 (WP_035363995.1, 668 aa)
  D-sedoheptulose 7-phosphate + D-glyceraldehyde 3-phosphate = aldehydo-D-ribose 5-phosphate + D-xylulose 5-phosphate
- TalB, Transaldolase (COG0176; EC 2.2.1.2): FOC79_RS05790 (WP_023392428.1, 238 aa)
  D-sedoheptulose 7-phosphate + D-glyceraldehyde 3-phosphate = D-erythrose 4-phosphate + beta-D-fructose 6-phosphate
Not found in this genome: RpiB (COG0698)
